L-methionine biosynthesis via salvage pathway in Marilutibacter maris

Class: Amino-acid biosynthesis. Proteins placed by automatic annotation (unreviewed entries).

Sub-pathway: L-methionine from S-methyl-5-thio-alpha-D-ribose 1-phosphate
Step 1 of 6: S-methyl-5-thioribose-1-phosphate isomerase (EC 5.3.1.23). Genes: mtnA (C9I47_1451, A0A2U9T6I1)
  5-(methylsulfanyl)-alpha-D-ribose 1-phosphate = 5-(methylsulfanyl)-D-ribulose 1-phosphate [RHEA:19989]
  5-deoxy-alpha-D-ribose 1-phosphate = 5-deoxy-D-ribulose 1-phosphate [RHEA:61296]
Step 2 of 6: methylthioribulose 1-phosphate dehydratase (EC 4.2.1.109). Genes: mtnB (C9I47_1901, A0A2U9THL7)
  5-(methylsulfanyl)-D-ribulose 1-phosphate = 5-methylsulfanyl-2,3-dioxopentyl phosphate + H2O [RHEA:15549]
Step 3 of 6: acireductone synthase (EC 3.1.3.77). Genes: mtnC (C9I47_1903, A0A2U9T7Q1)
  5-methylsulfanyl-2,3-dioxopentyl phosphate + H2O = 1,2-dihydroxy-5-(methylsulfanyl)pent-1-en-3-one + phosphate [RHEA:21700]
Step 5 of 6: acireductone dioxygenase (Ni(2+)-requiring) (EC 1.13.11.53); acireductone dioxygenase (Fe(2+)-requiring) (EC 1.13.11.54). Genes: mtnD (C9I47_1902, A0A2U9T4Z4)
  1,2-dihydroxy-5-(methylsulfanyl)pent-1-en-3-one + O2 = 3-(methylsulfanyl)propanoate + CO + formate + 2 H(+) [RHEA:14161]
  1,2-dihydroxy-5-(methylsulfanyl)pent-1-en-3-one + O2 = 4-methylsulfanyl-2-oxobutanoate + formate + 2 H(+) [RHEA:24504]
